# RNA biosynthesis > RNA polymerase II-dependent transcription > transcription co-activation > TFIId complex > TATA-box-binding component

Organism: Quercus lobata
Source: MapMan bin assignment (PLAZA 5.0)

Genes assigned to this bin (1):
- QL01p010469

Identifier: 15.3.4.2.1
Parent bin: RNA biosynthesis > RNA polymerase II-dependent transcription > transcription co-activation > TFIId complex
